One subsystem of AGORA2 Clostridiales incertae sedis nov ERR2221277, a genome-scale metabolic model of Clostridiales incertae sedis nov ERR2221277, version 2.01: 3 reactions and 8 genes.

reaction | equation | compartment | EC | gene rule | PMID
Acetyl Coenzyme A C-Acetyltransferase | 2 Acetyl-CoA ⇌ Acetoacetyl-CoA + CoA | cytosol | 2.3.1.9 | (Clostridiales_incertae_sedis_nov_ERR2221277.RAST.CDS.2141 or Clostridiales_incertae_sedis_nov_ERR2221277.RAST.CDS.3727 or Clostridiales_incertae_sedis_nov_ERR2221277.RAST.CDS.1380 or Clostridiales_incertae_sedis_nov_ERR2221277.RAST.CDS.2474 or Clostridiales_incertae_sedis_nov_ERR2221277.RAST.CDS.3712) or (Clostridiales_incertae_sedis_nov_ERR2221277.RAST.CDS.3712 or Clostridiales_incertae_sedis_nov_ERR2221277.RAST.CDS.1380 or Clostridiales_incertae_sedis_nov_ERR2221277.RAST.CDS.2474 or Clostridiales_incertae_sedis_nov_ERR2221277.RAST.CDS.3727 or Clostridiales_incertae_sedis_nov_ERR2221277.RAST.CDS.2141) | -
N-Formyl-L-Kynurenine Amidohydrolase | N-formyl-L-kynurenine + H2O → L-kynurenine + Formate + H+ | cytosol | 3.5.1.9 | Clostridiales_incertae_sedis_nov_ERR2221277.RAST.CDS.1389 | -
indolepyruvate ferredoxin oxidoreductase | CoA + Oxidized ferredoxin + H+ + Indolepyruvate ⇌ CO2 + Reduced ferredoxin + S-2-(indol-3-yl)acetyl-CoA | cytosol | - | Clostridiales_incertae_sedis_nov_ERR2221277.RAST.CDS.2594 or Clostridiales_incertae_sedis_nov_ERR2221277.RAST.CDS.2593 | -

Genes: Clostridiales_incertae_sedis_nov_ERR2221277.RAST.CDS.2141, Clostridiales_incertae_sedis_nov_ERR2221277.RAST.CDS.3727, Clostridiales_incertae_sedis_nov_ERR2221277.RAST.CDS.1380, Clostridiales_incertae_sedis_nov_ERR2221277.RAST.CDS.2474, Clostridiales_incertae_sedis_nov_ERR2221277.RAST.CDS.3712, Clostridiales_incertae_sedis_nov_ERR2221277.RAST.CDS.1389, Clostridiales_incertae_sedis_nov_ERR2221277.RAST.CDS.2594, Clostridiales_incertae_sedis_nov_ERR2221277.RAST.CDS.2593

Subsystem: Tryptophan metabolism